EMBL GEMs Geodermatophilus saharensis DSM 45423: Transport, extracellular
Organism: Geodermatophilus saharensis DSM 45423
33 reactions and 22 genes.
The model file names no subsystems; reactions are grouped by the subsystem or pathway that their identifiers have in BiGG, VMH, KEGG or MetaCyc, so a group may be only a fragment of its pathway.

reaction | equation | compartment | EC | gene rule | PMID
ABUTt2r: 4 aminobutyrate reversible transport in via proton symport | 4-Aminobutanoate [extracellular space] + H+ [extracellular space] ⇌ 4-Aminobutanoate [cytosol] + H+ [cytosol] | several | - | WP_089405027.1 | -
ACALDt: Acetaldehyde reversible transport | Acetaldehyde [extracellular space] ⇌ Acetaldehyde [cytosol] | several | - | none (spontaneous) | -
ARAB_Dt: D arabinose reversible transport | D Arabinose [extracellular space] ⇌ D Arabinose [cytosol] | several | - | - | -
ARGt2r: L arganine reversible transport via proton symport | L-Arginine [extracellular space] + H+ [extracellular space] → L-Arginine [cytosol] + H+ [cytosol] | several | - | WP_089405102.1 | -
ARGt5r: ARGtiDF | L-Arginine [extracellular space] ⇌ L-Arginine [cytosol] | several | - | WP_089405952.1 | -
BZt: Benzoate transport (diffusion) | Benzoate [extracellular space] ⇌ Benzoate [cytosol] | several | - | none (spontaneous) | -
CAATPS | ATP [cytosol] + 2 Calcium [cytosol] + H2O [cytosol] → ADP [cytosol] + Phosphate [cytosol] + 2 Calcium [extracellular space] + H+ [extracellular space] | several | - | WP_089403586.1 | -
CO2t: CO2 transporter via diffusion | CO2 [extracellular space] ⇌ CO2 [cytosol] | several | - | none (spontaneous) | -
DADNt2: Deoxyadenosine transport in via proton symport | Deoxyadenosine [extracellular space] + H+ [extracellular space] → Deoxyadenosine [cytosol] + H+ [cytosol] | several | - | WP_089402818.1 | -
D_LACt2: D lactate transport via proton symport | H+ [extracellular space] + D-Lactate [extracellular space] ⇌ H+ [cytosol] + D-Lactate [cytosol] | several | - | - | -
GLYALDt: Glyceraldehyde facilitated diffusion | D-Glyceraldehyde [extracellular space] ⇌ D-Glyceraldehyde [cytosol] | several | - | WP_089405939.1 | -
GLYCt: Glycerol transport via channel | Glycerol [cytosol] ⇌ Glycerol [extracellular space] | several | - | WP_089405939.1 | -
GSNt2: Guanosine transport in via proton symport | Guanosine [extracellular space] + H+ [extracellular space] → Guanosine [cytosol] + H+ [cytosol] | several | - | WP_089402818.1 | -
GUAt2r: Guanine reversible transport via proton symport | Guanine [extracellular space] + H+ [extracellular space] → Guanine [cytosol] + H+ [cytosol] | several | - | WP_089405161.1 | -
H2Ot: H2O transport via diffusion | H2O [extracellular space] ⇌ H2O [cytosol] | several | - | WP_089406169.1 (can also be spontaneous) | -
H2St | Hydrogen sulfide [extracellular space] ⇌ Hydrogen sulfide [cytosol] | several | - | none (spontaneous) | -
HXANt2r: Hypoxanthine reversible transport via proton symport | H+ [extracellular space] + Hypoxanthine [extracellular space] → H+ [cytosol] + Hypoxanthine [cytosol] | several | - | WP_089405161.1 | -
Kt2r: Potassium reversible transport  via proton symport | H+ [extracellular space] + Potassium [extracellular space] → H+ [cytosol] + Potassium [cytosol] | several | - | WP_089406350.1 | -
LCTSt: Lactose transport via proton symport | H+ [extracellular space] + Lactose [extracellular space] ⇌ H+ [cytosol] + Lactose [cytosol] | several | - | - | -
LYSt5r: LYStiDF | L-Lysine [extracellular space] ⇌ L-Lysine [cytosol] | several | - | WP_089405952.1 | -
MANt2: D mannose transport in via proton symport | H+ [extracellular space] + D-Mannose [extracellular space] → H+ [cytosol] + D-Mannose [cytosol] | several | - | WP_089403019.1 | -
NAt3_1: Sodium proton antiporter  HNA is 11 | Sodium [cytosol] + H+ [extracellular space] → H+ [cytosol] + Sodium [extracellular space] | several | - | WP_089403662.1 or WP_089404092.1 or WP_089406021.1 or WP_089406024.1 or WP_089406025.1 or WP_089406026.1 or WP_089406293.1 | -
NH4t: Ammonia reversible transport | Ammonium [extracellular space] ⇌ Ammonium [cytosol] | several | - | WP_089402509.1 (can also be spontaneous) | -
NOt: NO transport (diffusion) | Nitric oxide [extracellular space] ⇌ Nitric oxide [cytosol] | several | - | - | -
O2t: O2 transport  diffusion | O2 [extracellular space] ⇌ O2 [cytosol] | several | - | none (spontaneous) | -
ORNt: Ornithine transport via diffusion | Ornithine [extracellular space] ⇌ Ornithine [cytosol] | several | - | WP_089405952.1 | -
PIt2r: Phosphate reversible transport via symport | H+ [extracellular space] + Phosphate [extracellular space] ⇌ H+ [cytosol] + Phosphate [cytosol] | several | - | WP_089404718.1 | -
PNTOt2: Pantothenate reversible transport via proton symport | H+ [extracellular space] + (R)-Pantothenate [extracellular space] ⇌ H+ [cytosol] + (R)-Pantothenate [cytosol] | several | - | WP_089405923.1 | -
PROt2r: L proline reversible transport via proton symport | H+ [extracellular space] + L-Proline [extracellular space] ⇌ H+ [cytosol] + L-Proline [cytosol] | several | - | WP_089403083.1 | -
PYDXNtr: Pyridoxine transport via diffusion | Pyridoxine [extracellular space] ⇌ Pyridoxine [cytosol] | several | - | - | -
SUCCt2r: Succinate transport via proton symport | H+ [extracellular space] + Succinate [extracellular space] ⇌ H+ [cytosol] + Succinate [cytosol] | several | - | WP_089403532.1 | -
UREAt: Urea transport via facilitate diffusion | Urea [extracellular space] ⇌ Urea [cytosol] | several | - | WP_089405939.1 | -
XTSNt2: Xanthosine transport in via proton symport | H+ [extracellular space] + Xanthosine [extracellular space] ⇌ H+ [cytosol] + Xanthosine [cytosol] | several | - | WP_089402818.1 | -

Genes: WP_089405027.1, WP_089405102.1, WP_089405952.1, WP_089403586.1, WP_089402818.1, WP_089405939.1, WP_089405161.1, WP_089406169.1, WP_089406350.1, WP_089403019.1, WP_089403662.1, WP_089404092.1, WP_089406021.1, WP_089406024.1, WP_089406025.1, WP_089406026.1, WP_089406293.1, WP_089402509.1, WP_089404718.1, WP_089405923.1, WP_089403083.1, WP_089403532.1